Photosynthesis > photophosphorylation > photosystem I
Saccharum spontaneum, MapMan bin assignment (PLAZA 5.0)

Identifier: 1.1.4
Parent bin: Photosynthesis > photophosphorylation
Child terms with annotated genes: Photosynthesis > photophosphorylation > photosystem I > LHC-I complex (18); Photosynthesis > photophosphorylation > photosystem I > PS-I complex (33); Photosynthesis > photophosphorylation > photosystem I > assembly and maintenance (18)

Photosynthesis > photophosphorylation > photosystem I > LHC-I complex (18):
- Sspon.04G0035390-1D
- Sspon.06G0005960-1A
- Sspon.02G0004520-4D
- Sspon.04G0002750-3D
- Sspon.06G0005960-3D
- Sspon.08G0006010-3C
- Sspon.02G0013950-1A
- Sspon.08G0006010-1A
- Sspon.06G0005960-2C
- Sspon.08G0006010-2B
- Sspon.02G0004520-3C
- Sspon.04G0017340-1A
- Sspon.08G0006010-1T
- Sspon.08G0006010-4D
- Sspon.02G0004520-2B
- Sspon.04G0002750-2B
- Sspon.02G0004520-1A
- Sspon.04G0002750-1A

Photosynthesis > photophosphorylation > photosystem I > PS-I complex (33):
Sspon.07G0019870-1P, Sspon.07G0019870-1A, Sspon.02G0011900-1A, Sspon.02G0024170-3C, Sspon.07G0002330-1A, Sspon.01G0029400-1T, Sspon.02G0024170-4D, Sspon.01G0029400-3D, Sspon.03G0021760-4D, Sspon.02G0011890-4D, Sspon.02G0019880-2B, Sspon.03G0021760-1A, Sspon.07G0019870-2B, Sspon.03G0021760-3C, Sspon.02G0024170-1A, Sspon.02G0011900-2C, Sspon.05G0011800-1P, Sspon.01G0029400-1A, Sspon.01G0048320-2D, Sspon.02G0019880-4D, Sspon.01G0048320-1B, Sspon.05G0011800-4D, Sspon.07G0002330-2B, Sspon.07G0002330-1P, Sspon.05G0011800-1A,
Sspon.03G0021760-2B, Sspon.02G0019880-1A, Sspon.05G0011800-2B, Sspon.05G0011800-3C, Sspon.02G0019880-3C, Sspon.07G0019870-3C, Sspon.01G0029400-2B, Sspon.02G0024170-2B

Photosynthesis > photophosphorylation > photosystem I > assembly and maintenance (18):
Sspon.01G0028240-1A Sspon.02G0028770-1A Sspon.02G0028770-1P Sspon.02G0028770-2B Sspon.02G0028770-3D Sspon.02G0035900-1B Sspon.02G0035900-2D Sspon.03G0025470-1A Sspon.03G0030400-1B Sspon.03G0030400-1P Sspon.03G0030400-2C Sspon.05G0014970-1A Sspon.05G0014970-2B Sspon.05G0014970-3C Sspon.06G0004980-1A Sspon.06G0004980-2B Sspon.06G0004980-3C Sspon.06G0004980-4D
